AGORA2 Anaerofustis stercorihominis DSM 17244, a genome-scale metabolic model of Anaerofustis stercorihominis DSM 17244: subsystems with one or two reactions

Aminobenzoate degradation
- 4-nitrophenyl phosphate(2-) + Water -> proton + hydrogenphosphate + 4-Hydroxynitrobenzene, p-Nitrophenol in the cytosol. 4-Nitrophenyl phosphate phosphohydrolase (EC 3.1.3.1, 3.1.3.2, 3.1.3.41), encoded by 6666666.58838.peg.1090.

Methane metabolism
- formaldehyde + D-ribulose 5-phosphate(2-) <-> D-arabino-6-Phospho-hex-3-ulose in the cytosol. D-arabino-3-Hexulose 6-phosphate formaldehyde-lyase (EC 4.1.2.43), encoded by 6666666.58838.peg.752.
- D-arabino-6-Phospho-hex-3-ulose <-> D-Fructose 6-phosphate in the cytosol. 6-phospho-3-hexuloisomerase (EC 5.3.1.27), encoded by 6666666.58838.peg.601 or 6666666.58838.peg.340.

Phosphonate and phosphinate metabolism
- (2-Aminoethyl)phosphonate + Pyruvate -> L-alanine + Phosphonoacetaldehyde in the cytosol. 2 aminoethylphosphonate pyruvate transaminase (EC 2.6.1.37), encoded by 6666666.58838.peg.1692.

Ubiquinone and other terpenoid-quinone biosynthesis
- 2-Demethylmenaquinone 8 + S-Adenosyl-L-methionine <-> S-Adenosyl-L-homocysteine + proton + Menaquinone 8 in the cytosol. S-adenosylmethione:2-demthylmenaquinone methyltransferase (menaquinone 8), encoded by 6666666.58838.peg.1615 or 6666666.58838.peg.1759.
- S-Adenosyl-L-methionine + Demethylphylloquinone <-> S-Adenosyl-L-homocysteine + proton + phylloquinone in the cytosol. 2-heptaprenyl-1,4-naphthoquinone methyltransferase (EC 2.1.1.163) (EC 2.1.1.-), encoded by 6666666.58838.peg.1615 or (6666666.58838.peg.1615 or 6666666.58838.peg.1759).

Glutathione metabolism
- L-cysteinylglycine + Water -> L-cysteine + Glycine in the cytosol. Alanyl Aminopeptidase (Cys-Gly) (EC 3.4.11.1, 3.4.11.2, 3.4.11.23, 3.4.13.-, 3.4.13.18), encoded by 6666666.58838.peg.1965.
- 2 Reduced glutathione + Nicotinamide adenine dinucleotide phosphate <-> Oxidized glutathione + proton + Nicotinamide adenine dinucleotide phosphate - reduced in the cytosol. glutathione disulfide reductase (EC 1.8.1.7), no gene assigned.

Bile acid metabolism
- Cholate [extracellular space] + Nicotinamide adenine dinucleotide [cytosol] <-> 3-Dehydrocholate [extracellular space] + proton [cytosol] + Nicotinamide adenine dinucleotide - reduced [cytosol]. 3-alpha hydroxysteroid dehydrogenase, NAD+ dependent, cholate specific, encoded by 445971.6.peg.1126.
- chenodeoxycholate [extracellular space] + Nicotinamide adenine dinucleotide [cytosol] <-> 3-Dehydrochenodeoxycholate [extracellular space] + proton [cytosol] + Nicotinamide adenine dinucleotide - reduced [cytosol]. 3-alpha hydroxysteroid dehydrogenase, NAD+ dependent, chenodeoxycholate specific, encoded by 445971.6.peg.1126.

Benzoate degradation
- 2-Carboxy-2,5-dihydro-5-oxofuran-2-acetate + proton -> 5-Oxo-4,5-dihydrofuran-2-acetate + Carbon dioxide in the cytosol. 4-carboxymuconolactone decarboxylase (EC 4.1.1.44), encoded by 6666666.58838.peg.1868 or 6666666.58838.peg.1871 or 6666666.58838.peg.708.

Cholesterol metabolism
- Dimethylallyl diphosphate + Isopentenyl diphosphate -> Geranyl diphosphate + Diphosphate in the cytosol. Dimethylallyltranstransferase (EC 2.5.1.1), encoded by 6666666.58838.peg.179.
- Geranyl diphosphate + Isopentenyl diphosphate -> Farnesyl diphosphate + Diphosphate in the cytosol. Geranyltranstransferase (EC 2.5.1.10), encoded by 6666666.58838.peg.179.

tRNA Charging
- ATP + L-glutamate + tRNA (Glu) -> AMP + L-Glutamyl-tRNA(Glu) + Diphosphate in the cytosol. Glutamyl-tRNA synthetase (EC 6.1.1.17), encoded by 6666666.58838.peg.357.

Miscellaneous
- Carbon dioxide + Water <-> proton + Bicarbonate in the cytosol. Carboxylic Acid Dissociation (EC 4.2.1.1), encoded by 6666666.58838.peg.487.

Biosynthesis of siderophore group nonribosomal peptides
- Water + Isochorismate -> 2,3-Dihydro-2,3-dihydroxybenzoate + Pyruvate in the cytosol. isochorismatase (EC 3.3.2.1), encoded by 6666666.58838.peg.295.

Inositol phosphate metabolism
- myo-inositol + Nicotinamide adenine dinucleotide -> 2-Inosose + proton + Nicotinamide adenine dinucleotide - reduced in the cytosol. inositol 2 dehydrogenase (EC 1.1.1.18), encoded by 6666666.58838.peg.1213.

Squalene and cholesterol synthesis
- Isopentenyl diphosphate <-> Dimethylallyl diphosphate in the cytosol. Isopentenyl-Diphosphate D-Isomerase (EC 5.3.3.2), no gene assigned.

Propanoate metabolism
- 2-Oxobutanoate + Coenzyme A -> Formate + Propanoyl-CoA in the cytosol. 2-Oxobutanoate formate lyase (EC 2.3.1.54), encoded by 6666666.58838.peg.35 or 6666666.58838.peg.852.
- ADP + Propanoyl phosphate <-> ATP + Propionate in the cytosol. Propionate kinase (EC 2.7.2.1), encoded by 6666666.58838.peg.244.

Aminophosphonate metabolism
- Water + Phosphonoacetaldehyde -> Acetaldehyde + hydrogenphosphate in the cytosol. phosphonoacetaldehyde hydrolase (EC 3.11.1.1), encoded by 6666666.58838.peg.1691.

Oxidative phosphorylation
- Water + Diphosphate -> proton + 2 hydrogenphosphate in the cytosol. Inorganic Diphosphatase (EC 3.6.1.1), encoded by 6666666.58838.peg.546.

Lipoate metabolism
- ATP + Lipoate <-> lipoyl-AMP(1-) + Diphosphate in the cytosol. RE1944 (EC 2.3.1.65), encoded by 6666666.58838.peg.2206.

ROS detoxification
- Hydrogen peroxide + Reduced thioredoxin -> 2 Water + Oxidized thioredoxin in the cytosol. hydrogen peroxide reductase (thioredoxin) (EC 1.11.1.7), encoded by 6666666.58838.peg.1230 or 6666666.58838.peg.616 or 6666666.58838.peg.1339.

Zeatin biosynthesis
- 2-[(2R,5Z)-2-Carboxy-4-methylthiazol-5(2H)-ylidene]ethyl phosphate <-> 4-Methyl-5-[2-(phosphonooxy)ethyl]-1,3-thiazole-2-carboxylate in the cytosol. Thiazole tautomerase (TenI), encoded by 445971.6.1265_3.peg.

Sulfur metabolism
- proton + Nicotinamide adenine dinucleotide phosphate - reduced + Oxidized thioredoxin <-> Nicotinamide adenine dinucleotide phosphate + Reduced thioredoxin in the cytosol. Thioredoxin reductase (EC 1.8.1.9), encoded by 6666666.58838.peg.725 or 6666666.58838.peg.2221.

Unassigned
- ATP + D-glycerate -> 3-Phospho-D-glycerate + ADP + proton in the cytosol. ATP:(R)-Glycerate 3-Phosphotransferase Ec:2.7.1.31, encoded by 6666666.58838.peg.811.